Pathway: Retinol metabolism - Cheilinus undulatus (humphead wrasse)
KEGG pathway cud00830
Organism: Cheilinus undulatus (humphead wrasse) (Eukaryotes > Animals > Fishes > other Teleostei)
Genes are placed on KEGG's reference pathway by orthology. The organism may not use every step.
Class: Metabolism > Metabolism of cofactors and vitamins

Reactions
  beta-Carotene => Retinal. beta-Carotene + Oxygen <=> 2 Retinal (R00032, EC 1.13.11.63). Catalysed by beta-carotene 15,15'-dioxygenase: bco1l (121506263), bco1 (121527513).
  Retinal => Retinoate. Retinal + NAD+ + H2O <=> Retinoate + NADH + H+ (R02123, EC 1.2.1.36). Catalysed by retinal dehydrogenase: 121509741, aldh1a2 (121510222), aldh1a3 (121510572).
  Retinoate => all-trans-Retinoyl-beta-glucuronide. Retinoate + UDP-glucuronate <=> all-trans-Retinoyl-beta-glucuronide + UDP (R02902, EC 2.4.1.17). Catalysed by glucuronosyltransferase: 121503770, 121504587, ugt5g1 (121504724), 121508039, 121508047, 121508057, 121508065, 121509296, 121509364, 121509365, 121509366, 121509583, 121509729, 121509734, 121509755, 121509977, 121510959, 121514803, 121518411, 121518516, 121518988, 121519715, 121520083, 121520295, 121520323, 121520324, 121522610, 121528286.
  Retinoate => all-trans-18-Hydroxyretinoic acid. Retinoate + [Reduced NADPH---hemoprotein reductase] + Oxygen <=> all-trans-18-Hydroxyretinoic acid + [Oxidized NADPH---hemoprotein reductase] + H2O (R08390, EC 1.14.14.1, 1.14.14.-). Catalysed by cytochrome P450 family 3 subfamily A: 121507778, 121507903, 121507904, 121508311, 121510858, 121511323, 121518053; cytochrome P450 family 26 subfamily A: cyp26a1 (121527974); cytochrome P450 family 26 subfamily B: cyp26b1 (121504567); cytochrome P450 family 26 subfamily C: cyp26c1 (121511337).
  Retinoate => all-trans-5,6-Epoxyretinoic acid. Retinoate + NADPH + H+ + Oxygen <=> all-trans-5,6-Epoxyretinoic acid + NADP+ + H2O (R08391, EC 1.14.14.1). Catalysed by cytochrome P450 family 3 subfamily A: 121507778, 121507903, 121507904, 121508311, 121510858, 121511323, 121518053.
  Retinoate => all-trans-4-Hydroxyretinoic acid. Retinoate + [Reduced NADPH---hemoprotein reductase] + Oxygen <=> all-trans-4-Hydroxyretinoic acid + [Oxidized NADPH---hemoprotein reductase] + H2O (R08392, EC 1.14.14.1, 1.14.14.-). Catalysed by cytochrome P450 family 3 subfamily A: 121507778, 121507903, 121507904, 121508311, 121510858, 121511323, 121518053; cytochrome P450 family 26 subfamily A: cyp26a1; cytochrome P450 family 26 subfamily B: cyp26b1; cytochrome P450 family 26 subfamily C: cyp26c1.
  Retinal => Retinoate. Retinal + Oxygen + H2O <=> Retinoate + Hydrogen peroxide (R02125, EC 1.2.3.1). Catalysed by aldehyde oxidase: aox6 (121506461).
  11-cis-Retinal <=> 11-cis-Retinol. 11-cis-Retinol + NAD+ <=> 11-cis-Retinal + NADH + H+ (R03048, EC 1.1.1.315, 1.1.1.-). Catalysed by 11-cis-retinol dehydrogenase / 3alpha-hydroxysteroid dehydrogenase: rdh5 (121507237).
  11-cis-Retinol => 11-cis-Retinyl palmitate. Palmitoyl-CoA + 11-cis-Retinol <=> CoA + 11-cis-Retinyl palmitate (R08381, EC 2.3.1.76). Catalysed by diacylglycerol O-acyltransferase 1: dgat1b (121514035), 121515487, dgat1a (121523920).
  11-cis-Retinol => 11-cis-Retinyl palmitate. Palmitoylphosphatidylcholine + 11-cis-Retinol <=> 11-cis-Retinyl palmitate + 2-Acyl-sn-glycero-3-phosphocholine (R08389, EC 2.3.1.135). Catalysed by phosphatidylcholine-retinol O-acyltransferase: 121504089, lratb.2 (121504935), lrata (121509047), si:dkey-30k22.5 (121509055).
  9-cis-Retinol <=> 9-cis-Retinal. 9-cis-Retinol + NAD+ <=> 9-cis-Retinal + NADH + H+ (R08382, EC 1.1.1.315). Catalysed by 11-cis-retinol dehydrogenase / 3alpha-hydroxysteroid dehydrogenase: rdh5.
  9-cis-Retinal => 9-cis-Retinoic acid. 9-cis-Retinal + Oxygen + H2O <=> 9-cis-Retinoic acid + Hydrogen peroxide (R08384, EC 1.2.3.1). Catalysed by aldehyde oxidase: aox6.
  9-cis-Retinal => 9-cis-Retinoic acid. 9-cis-Retinal + NAD+ + H2O <=> 9-cis-Retinoic acid + NADH + H+ (R08385, EC 1.2.1.36). Catalysed by retinal dehydrogenase: 121509741, aldh1a2, aldh1a3.
  9-cis-Retinol <=> 9-cis-Retinal. 9-cis-Retinol + NADP+ <=> 9-cis-Retinal + NADPH + H+ (R08383, EC 1.1.1.-). Catalysed by dehydrogenase/reductase SDR family member 4: dhrs4 (121504583); retinol dehydrogenase 12: si:ch211-107o10.3 (121509965), crdhl (121513629), 121515322, rdh12 (121525814), 121526968, 121527289, zgc:112332 (121527325), si:dkey-73n8.3 (121527476).
  Retinol <=> Retinal. Retinol + NAD+ <=> Retinal + NADH + H+ (R02124, EC 1.1.1.1, 1.1.1.105). Catalysed by S-(hydroxymethyl)glutathione dehydrogenase / alcohol dehydrogenase: 121516459, 121516845, 121525763, 121526253, 121526472, 121526678; all-trans-retinol dehydrogenase (NAD+): 121520026; dehydrogenase/reductase SDR family member 7C: dhrs7cb (121528067), 121529088.
  Retinol => Retinyl ester. Acyl-CoA + Retinol <=> CoA + Retinyl ester (R02366, EC 2.3.1.76). Catalysed by diacylglycerol O-acyltransferase 1: dgat1b, 121515487, dgat1a.
  Retinyl ester => Retinol. Retinyl palmitate + H2O <=> Retinol + Hexadecanoic acid (R02368, EC 3.1.1.-). Catalysed by patatin-like phospholipase domain-containing protein 4: pnpla4 (121506217).
  Retinol <=> Retinyl palmitate. Palmitoyl-CoA + Retinol <=> CoA + Retinyl palmitate (R02367, EC 2.3.1.76). Catalysed by diacylglycerol O-acyltransferase 1: dgat1b, 121515487, dgat1a.
  Retinol => all-trans-13,14-Dihydroretinol. all-trans-13,14-Dihydroretinol + Acceptor <=> Retinol + Reduced acceptor (R07163, EC 1.3.99.23). Catalysed by all-trans-retinol 13,14-reductase: retsat.2 (121503510), 121503847, si:ch1073-13h15.3 (121528913).
  Retinol <=> Retinal. Retinol + NADP+ <=> Retinal + NADPH + H+ (R08379, EC 1.1.1.300, 1.1.1.-). Catalysed by short-chain dehydrogenase/reductase 3: dhrs3b (121507446); dehydrogenase/reductase SDR family member 4: dhrs4; retinol dehydrogenase 8: 121512634, rdh8a (121529167); retinol dehydrogenase 12: si:ch211-107o10.3, crdhl, 121515322, rdh12, 121526968, 121527289, zgc:112332, si:dkey-73n8.3; retinol dehydrogenase 13: 121528291.
  Retinol => Retinyl ester. Phosphatidylcholine + Retinol <=> 2-Acyl-sn-glycero-3-phosphocholine + Retinyl ester (R08387, EC 2.3.1.135). Catalysed by phosphatidylcholine-retinol O-acyltransferase: 121504089, lratb.2, lrata, si:dkey-30k22.5.
  Retinyl ester => 11-cis-Retinol. Retinyl ester + H2O <=> 11-cis-Retinol + Fatty acid (R08388, EC 3.1.1.64). Catalysed by retinoid isomerohydrolase / lutein isomerase: 121512430, rpe65a (121520043).
  Retinol => all-trans-3,4-Didehydroretinol. Retinol + 2 Reduced adrenal ferredoxin + 2 H+ + Oxygen <=> all-trans-3,4-Didehydroretinol + 2 Oxidized adrenal ferredoxin + 2 H2O (R11952, EC 1.14.19.53). Catalysed by all-trans-retinol 3,4-desaturase: cyp27c1 (121514646).
